Oxidative phosphorylation in Halomonas salipaludis

Class: Energy metabolism. Proteins placed by automatic annotation (unreviewed entries).

Member: cytochrome-c oxidase (EC 7.1.1.9). Genes: ccoN (CK498_15130, A0A2A2EV25), ctaD (CK498_15265, A0A2A2EV46), ctaD (CK498_01840, A0A2A2F3N1)
  4 Fe(II)-[cytochrome c] + O2 + 8 H(+)(in) = 4 Fe(III)-[cytochrome c] + 2 H2O + 4 H(+)(out) [RHEA:11436]
Other members. Genes: ccoP (CK498_15115, A0A2A2EV04)
